Pathway: Two-component system - Alterisphingorhabdus coralli
KEGG pathway acoa02020
Organism: Alterisphingorhabdus coralli (Prokaryotes > Bacteria > Alphaproteobacteria > Alterisphingorhabdus)
The steps and any description are KEGG's general ones. This genome's genes are matched to them by orthology.
Only part of this genome's gene assignments is listed here.
Class: Environmental Information Processing > Signal transduction

Interactions and regulation (reference wiring, genes placed by orthology)
* flgM inhibits fliA.

Genes
* ccoN (RB602_01080): cytochrome c oxidase cbb3-type subunit I [K00404; EC 7.1.1.9]
* ccoO (RB602_01075): cytochrome c oxidase cbb3-type subunit II [K00405]
* ccoP (RB602_01065): cytochrome c oxidase cbb3-type subunit III [K00406]
* petA (RB602_15045): ubiquinol-cytochrome c reductase iron-sulfur subunit [K00411; EC 7.1.1.8]
* cydB (RB602_06730): cytochrome bd ubiquinol oxidase subunit II [K00426; EC 7.1.1.7]
* RB602_03790: hypothetical protein [K00626; EC 2.3.1.9]
* RB602_06085: acetyl-CoA C-acyltransferase [K00626; EC 2.3.1.9]
* RB602_00260: [protein-PII] uridylyltransferase [K00990; EC 2.7.7.59]
* RB602_14020: alkaline phosphatase D family protein [K01113; EC 3.1.3.1]
* RB602_04955: glutaminase [K01425; EC 3.5.1.2]
* wecB (RB602_13345): UDP-N-acetylglucosamine 2-epimerase (non-hydrolysing) [K01791; EC 5.1.3.14]
* glnA (RB602_05255): glutamine synthetase [K01915; EC 6.3.1.2]
* RB602_07820: polysaccharide export protein [K01991]
* RB602_13330: polysaccharide biosynthesis/export family protein [K01991]
* cpaB (RB602_12275): pilus assembly protein CpaB [K02279]
* dnaA (RB602_14425): chromosomal replication initiator protein [K02313]
* flgM (RB602_13030): negative regulator of flagellin synthesis FlgM [K02398]
* fliA (RB602_13050): RNA polymerase sigma factor FliA [K02405]
* RB602_13065: flagellin [K02406]
* RB602_09725: Flp family type IVb pilin [K02651]
* rpoN (RB602_00195): RNA polymerase sigma-54 factor [K03092]
* RB602_07005: chemotaxis protein CheA [K03407; EC 2.7.13.3]
* phoB (RB602_10280): two-component system, OmpR family, phosphate regulon response regulator PhoB [K07657]
* RB602_05805: cytochrome c family protein [K08738]
* RB602_11915: cytochrome c family protein [K08738]
* pufA (RB602_11770): light-harvesting complex 1 alpha chain [K08926]
* pufB (RB602_11765): light-harvesting complex 1 beta chain [K08927]
* pufL (RB602_11775): photosynthetic reaction center L subunit [K08928]
* pufM (RB602_11780): photosynthetic reaction center M subunit [K08929]
* RB602_11490: response regulator [K13587; EC 2.7.13.3]
* RB602_02965: low molecular weight protein-tyrosine-phosphatase [K25307; EC 3.1.3.48]
